One subsystem of EMBL GEMs Bacillus sporothermodurans B4102, a genome-scale metabolic model of Bacillus sporothermodurans B4102: 6 reactions and 8 genes.
The model file names no subsystems; reactions are grouped by the subsystem or pathway that their identifiers have in BiGG, VMH, KEGG or MetaCyc, so a group may be only a fragment of its pathway.

1. Glutamine synthetase, EC 6.3.1.2
   ATP + L-Glutamate + Ammonium -> ADP + L-Glutamine + H+ + Phosphate  (cytosol)
   Genes: glnA [WP_066233329_1]

2. Glutaminase, EC 6.3.5.5
   L-Glutamine + H2O -> L-Glutamate + Ammonium  (cytosol)
   Genes: glsA [WP_066233449_1]

3. Glutamate Decarboxylase, EC 4.1.1.15
   L-Glutamate + H+ -> 4-Aminobutanoate + CO2  (cytosol)
   Genes: WP_066229996.1

4. Glutamate dehydrogenase  NAD, EC 1.4.1.4
   L-Glutamate + H2O + NAD+ -> 2-Oxoglutarate + H+ + NADH + Ammonium  (cytosol)
   Genes: WP_066228718.1 or B5V89_RS09720 [WP_066234260_1]

5. Glutamate dehydrogenase (NADP), EC 1.4.1.4
   L-Glutamate + H2O + NADP+ <-> 2-Oxoglutarate + H+ + NADPH + Ammonium  (cytosol)
   Genes: WP_084347367.1

6. Glutamate synthase (NADPH), EC 1.4.1.13
   2-Oxoglutarate + L-Glutamine + H+ + NADPH -> 2 L-Glutamate + NADP+  (cytosol)
   Genes: WP_066226442.1 and WP_066226444.1

Subsystem: Glutamate metabolism